A KEGG organism pathway
Organism: Gordonia mangrovi (Prokaryotes > Bacteria > Actinomycetota > Gordonia)
Derived from the reference map by orthology, which does not show that the pathway is active here.

Reactions
* 2,5-Dichloro-carboxymethylenebut-2-en-4-olide => 2,5-Dichloro-4-oxohex-2-enedioate. 2,5-Dichloro-carboxymethylenebut-2-en-4-olide + H2O <=> 2,5-Dichloro-4-oxohex-2-enedioate (R06835, EC 3.1.1.45). Catalysed by carboxymethylenebutenolidase: NWF22_21480.
* Chloroacetic acid => Glycolate. Chloroacetic acid + H2O <=> Glycolate + Hydrochloric acid (R05287, EC 3.8.1.2). Catalysed by 2-haloacid dehalogenase: NWF22_08295.
* cis-2-Chloro-4-carboxymethylenebut-2-en-1,4-olide => 2-Chloromaleylacetate. cis-2-Chloro-4-carboxymethylenebut-2-en-1,4-olide + H2O <=> 2-Chloromaleylacetate (R05511, EC 3.1.1.45). Catalysed by carboxymethylenebutenolidase: NWF22_21480.
* trans-4-Carboxymethylenebut-2-en-4-olide => 2-Maleylacetate. trans-4-Carboxymethylenebut-2-en-4-olide + H2O <=> 2-Maleylacetate (R06838, EC 3.1.1.45). Catalysed by carboxymethylenebutenolidase: NWF22_21480.
* 4-Chlorocatechol => 3-Chloro-cis,cis-muconate. 4-Chlorocatechol + Oxygen <=> 3-Chloro-cis,cis-muconate (R04258, EC 1.13.11.1). Catalysed by catechol 1,2-dioxygenase: catA (NWF22_17245).
* cis-4-Carboxymethylenebut-2-en-4-olide => 2-Maleylacetate. cis-4-Carboxymethylenebut-2-en-4-olide + H2O <=> 2-Maleylacetate (R03893, EC 3.1.1.45). Catalysed by carboxymethylenebutenolidase: NWF22_21480.
* Protoanemonin => cis-Acetylacrylate. Protoanemonin + H2O <=> cis-Acetylacrylate (R05510, EC 3.1.1.45). Catalysed by carboxymethylenebutenolidase: NWF22_21480.
* Tetrachlorocatechol => Tetrachloro-cis,cis-muconate. Tetrachlorocatechol + Oxygen <=> Tetrachloro-cis,cis-muconate (R09134, EC 1.13.11.1). Catalysed by catechol 1,2-dioxygenase: catA.
* 2,3,5-Trichlorodienelactone => 2,3,5-Trichloromaleylacetate. 2,3,5-Trichlorodienelactone + H2O <=> 2,3,5-Trichloromaleylacetate (R09136, EC 3.1.1.45). Catalysed by carboxymethylenebutenolidase: NWF22_21480.

Compounds on the reference map, across all species
CO2; Succinate; Catechol; Phenol; Glycolate; Hydroquinone; 2-Hydroxymuconate semialdehyde; Benzene; 4-Chlorophenol; 2-Maleylacetate; 4-Chlorocatechol; Pentachlorophenol; 2,4-Dichlorophenol; Benzene-1,2,4-triol; 3,5-Dichlorocatechol; Tetrachlorohydroquinone; 2-Chloro-cis,cis-muconate; 3-Chloro-cis,cis-muconate; 2,4-Dichlorophenoxyacetate; 2,4-Dichloro-cis,cis-muconate; cis-1,2-Dihydrobenzene-1,2-diol; cis-4-Carboxymethylenebut-2-en-4-olide; 2-Chloro-2,5-dihydro-5-oxofuran-2-acetate; cis-2-Chloro-4-carboxymethylenebut-2-en-1,4-olide; trans-2-Chloro-4-carboxymethylenebut-2-en-1,4-olide; 3-Chlorocatechol; 6-Chlorobenzene-1,2,4-triol; 2-Chloromaleylacetate; 1,2,4-Trichlorobenzene; gamma-Pentachlorocyclohexene; 1,3,4,6-Tetrachloro-1,4-cyclohexadiene; 2,4,5-Trichloro-2,5-cyclohexadiene-1-ol; 2,5-Dichloro-2,5-cyclohexadiene-1,4-diol; 2,5-Dichlorohydroquinone; Chlorohydroquinone; 2,5-Dichlorophenol; cis,cis-4-Hydroxymuconic semialdehyde; Chloroacetic acid; beta-1,2,3,4,5,6-Hexachlorocyclohexane; delta-3,4,5,6-Tetrachlorocyclohexene; Chlorobenzene; Lindane; 4-Chlorophenoxyacetate; 5-Chloro-2-hydroxymuconic semialdehyde; Protoanemonin; cis-Acetylacrylate; 1,4-Dichlorobenzene; 3,6-Dichloro-cis-1,2-dihydroxycyclohexa-3,5-diene; 3,6-Dichlorocatechol; 2,5-Dichloro-cis,cis-muconate; 2,6-Dichlorophenol; 2,6-Dichlorohydroquinone; 2,4,6-Trichlorophenol; 2,3,6-Trichlorohydroquinone; 2,4,5-Trichlorophenoxyacetic acid; 2,4,5-Trichlorophenol; 5-Chloro-1,2,4-trihydroxybenzene; 2-Hydroxy-1,4-benzoquinone; 5,6-Dichloro-1,3-cyclohexadiene; 3,4,6-Trichlorocatechol; 3,4,6-Trichloro-cis-1,2-dihydroxycyclohexa-3,5-diene; 2,3,5-Trichloro-cis,cis-muconate; 2,5-Dichloro-carboxymethylenebut-2-en-4-olide; 2,5-Dichloro-4-oxohex-2-enedioate; 2-Chloro-3-oxoadipate; 3-Chloro-cis-1,2-dihydroxycyclohexa-3,5-diene; trans-4-Carboxymethylenebut-2-en-4-olide; 2,4-Dichloroaniline; 4-Chloroaniline; beta-2,3,4,5,6-Pentachlorocyclohexanol; beta-2,3,5,6-Tetrachloro-1,4-cyclohexanediol; 3-Chloro-2-hydroxymuconic semialdehyde; 1,2,3,4-Tetrachlorobenzene; cis-Chlorobenzene dihydrodiol; Tetrachlorocatechol; Tetrachloro-cis,cis-muconate; 2,3,5-Trichlorodienelactone; 2,3,5-Trichloromaleylacetate; 2,4-Dichloro-3-oxoadipate; Chloranil; 2,6-Dichloro-p-benzoquinone; 2,5-Dichloro-p-benzoquinone; 5-Chloro-2-hydroxy-p-benzoquinone

Name of this pathway: Chlorocyclohexane and chlorobenzene degradation - Gordonia mangrovi
KEGG pathway gmg00361
Class: Metabolism > Xenobiotics biodegradation and metabolism

Related pathways
* Citrate cycle (TCA cycle); Benzoate degradation; Glyoxylate and dicarboxylate metabolism
